A KEGG organism pathway
Organism: Sphingobium chlorophenolicum (Prokaryotes > Bacteria > Alphaproteobacteria > Sphingobium)
Projected from a reference pathway through KEGG orthologs, so not all of it need apply to this organism.

[Interactions and regulation (reference wiring, genes placed by orthology)]
* Sphch_0631 [iscS]/Sphch_0632 [iscS] activates Sphch_2469 [TST].
* Sphch_0631 [iscS]/Sphch_0632 [iscS] activates Sphch_0054 [tusA].
* Sphch_1115 [moaD] binds Sphch_1594 [moeB]/Sphch_0953 [moeZR].
* Sphch_1115 [moaD] activates Sphch_1114 [MOCS2B].
* Sphch_0631 [iscS]/Sphch_0632 [iscS] activates Sphch_1594 [moeB]/Sphch_0953 [moeZR].

[Genes]
* Sphch_0631: Cysteine desulfurase [K04487; EC 2.8.1.7]
* Sphch_0632: Cysteine desulfurase [K04487; EC 2.8.1.7]
* Sphch_2469: 3-mercaptopyruvate sulfurtransferase [K01011; EC 2.8.1.1, 2.8.1.2]
* Sphch_0054: putative redox protein [K04085; EC 2.8.1.-]
* Sphch_2381: tRNA-specific 2-thiouridylase mnmA [K00566; EC 2.8.1.13]
* Sphch_1114: molybdopterin biosynthesis MoaE protein [K03635; EC 2.8.1.12]
* Sphch_0517: molybdenum cofactor biosynthesis protein A [K03639; EC 4.1.99.22]
* Sphch_1115: molybdopterin converting factor, subunit 1 [K03636]
* Sphch_1594: UBA/THIF-type NAD/FAD binding protein [K21029; EC 2.7.7.80]
* Sphch_0953: PRTRC system ThiF family protein [K21147; EC 2.7.7.80, 2.7.7.-, 2.8.1.11, 2.8.1.-]
* Sphch_1740: molybdenum cofactor biosynthesis protein C [K03637; EC 4.6.1.17]
* Sphch_0792: molybdenum cofactor biosynthesis protein B [K03638; EC 2.7.7.75]

This pathway is Sulfur relay system - Sphingobium chlorophenolicum.
KEGG pathway sch04122
Class: Genetic Information Processing > Folding, sorting and degradation
